A KEGG organism pathway
Organism: Anopheles coustani (Eukaryotes > Animals > Insects > Diptera)
The steps and any description are KEGG's general ones. This genome's genes are matched to them by orthology.
Only part of this genome's gene assignments is listed here.

## Interactions and regulation (reference wiring, genes placed by orthology)
* Key: -> activation, -| inhibition, => induced expression, =| repressed expression, --- binding, -+- dissociation, ..> indirect effect, -/- lost interaction, ... state change.
* the complex of Abi + HSPC300 + Hem + Sra-1 -> Arpc5 group (Arpc5, Arpc4, Arpc3A, Arpc1, Arp3, Arp2, Arpc2)
* Arpc5 group -> 131272724 [ACTB_G1]
* wg group (wg, Wnt6, Wnt10, Wnt4) -> the complex of arr + fz2/fz/fz4
* the complex of arr + fz2/fz/fz4 -> dsh
* dsh -| the complex of 131259511 [GSK3B] + Axn
* 131260175 [CDH23] -+- p120ctn; arm
* p120ctn -> Vav
* p120ctn -| Rho1
* Vav -> Cdc42; Mtl/131265100 [RAC1]/131266625 [RAC1]
* Rho1 -> 131268977 [ROCK1]
* 131268977 [ROCK1] -> IKKbeta (indirect effect)
* IKKbeta -> cact (phosphorylation)
* cact -+- Rel
* arm -> arm (indirect effect)
* arm -+- alpha-Cat
* arm -> the complex of pan + nej
* alpha-Cat -| IKKbeta
* 131259511 [GSK3B] -| arm (phosphorylation)
* Axn -> 131259511 [GSK3B]
* 131260175 [CDH23] --- arm; p120ctn
* 131260175 [CDH23] -> Egfr
* p120ctn -> RhoGAPp190
* RhoGAPp190 -| Rho1
* arm --- alpha-Cat
* alpha-Cat --- jub; 131272724 [ACTB_G1]; cno/Vinc/Actn
* alpha-Cat -> the complex of kibra + Mer
* jub -> the complex of 131269685 [TEAD] + yki (indirect effect)
* jub -| the complex of wts + mats
* the complex of wts + mats -| the complex of 131269685 [TEAD] + yki (phosphorylation)
* cno/Vinc/Actn --- 131272724 [ACTB_G1]
* kibra -> the complex of wts + mats
* Mer -> sav
* sav -> wts (phosphorylation)
* Tao -> lic (phosphorylation)
* lic -> 131259067 [P38] (phosphorylation)
* 131259067 [P38] -> Tao
* Egfr -> Ras64B/Ras85D (indirect effect)
* Dsor1 -> rl (phosphorylation)
* the complex of Abi + HSPC300 + Hem + Sra-1 -> Arpc5 group
* Sur-8 -> Ras64B/Ras85D
* Cad99C --- 131260175 [CDH23]
* 131260175 [CDH23] --- 131272649 [USH1C]
* 131260175 [CDH23] --- Cad99C
* Cad99C --- the complex of 131266761 [TMIE] + Cib2
* wg group -> the complex of arr + fz2/fz/fz4
* the complex of arr + fz2/fz/fz4 -> arm (indirect effect)
* arm -> the complex of pan + nej
* ds --- ft
* ft --- sdt; Gug
* stan --- the complex of stan + Vang
* kug --- Gug; Abi group (Abi, Hem, Sra-1, HSPC300); ena
* the complex of stan + fz2/fz/fz4 -> dsh
* dsh -> DAAM
* dsh -> Mtl/131265100 [RAC1]/131266625 [RAC1] (indirect effect)
* DAAM -+- Rho1

## Genes
* Wnt6 (131267266): wingless-type MMTV integration site family, member 6 [K00445]
* Wnt4 (131264173): wingless-type MMTV integration site family, member 9 [K01064]
* Wnt10 (131264174): wingless-type MMTV integration site family, member 10 [K01357]
* arm (131268607): catenin beta 1 [K02105]
* Axn (131271739): axin 1 [K02157]
* dsh (131271795): segment polarity protein dishevelled [K02353]
* fz4 (131263656): frizzled 4 [K02354]
* fz2 (131271519): frizzled 5/8 [K02375]
* fz (131266000): frizzled 1/7 [K02432]
* Rel (131266456): nuclear factor NF-kappa-B p105 subunit [K02580]
* arr (131260702): low density lipoprotein receptor-related protein 5/6 [K03068]
* 131259511: glycogen synthase kinase 3 beta [K03083; EC 2.7.11.26]
* wg (131263097): wingless-type MMTV integration site family, member 1 [K03209]
* Egfr (131266376): epidermal growth factor receptor [K04361; EC 2.7.10.1]
* Dsor1 (131258522): mitogen-activated protein kinase kinase 1 [K04368; EC 2.7.12.2]
* rl (131266727): mitogen-activated protein kinase 1/3 [K04371; EC 2.7.11.24]
* Mtl (131261221): ras-related C3 botulinum toxin substrate 1 [K04392]
* 131265100: ras-like GTP-binding protein RhoL [K04392]
* 131266625: ras-related protein Rac1 isoform X1 [K04392]
* Cdc42 (131261530): cell division control protein 42 [K04393]
* Tao (131259954): thousand and one amino acid protein kinase [K04429; EC 2.7.11.1]
* lic (131268706): mitogen-activated protein kinase kinase 3 [K04432; EC 2.7.12.2]
* 131259067: p38 MAP kinase [K04441; EC 2.7.11.24]
* pan (131260517): protein pangolin, isoforms A/H/I/S isoform X1 [K04491]
* nej (131269799): E1A/CREB-binding protein [K04498; EC 2.3.1.48]
* Psn (131271961): presenilin 1 [K04505; EC 3.4.23.-]
* Vang (131271807): vang-like [K04510]
* DAAM (131271967): dishevelled associated activator of morphogenesis [K04512]
* Rho1 (131266345): Ras homolog gene family, member A [K04513]
* 131268977: Rho-associated protein kinase 1 [K04514; EC 2.7.11.39]
* stan (131265000): cadherin EGF LAG seven-pass G-type receptor 1 [K04600]
* 131268835: frizzled [K04690]
* cact (131267174): NF-kappa-B inhibitor alpha [K04734]
* Gug (131263798): arginine-glutamic acid dipeptide repeats protein [K05628]
* alpha-Cat (131272042): catenin alpha [K05691]
* 131272724: actin-1 [K05692]
* Actn (131261516): actinin alpha 1/4 [K05699]
* Vinc (131266377): vinculin [K05700]
* cno (131260707): afadin [K05702]
* Vav (131267086): guanine nucleotide exchange factor VAV [K05730]
* RhoGAPp190 (131269451): glucocorticoid receptor DNA-binding factor 1 [K05732]
* ena (131272741): enabled [K05746]
* Sra-1 (131269644): cytoplasmic FMR1 interacting protein [K05749]
* Hem (131267448): NCK-associated protein 1 [K05750]
* Abi (131268632): abl interactor 2 [K05751]
* HSPC300 (131262589): chromosome 3 open reading frame 10 [K05752]
* Arpc5 (131262481): actin related protein 2/3 complex, subunit 5 [K05754]
* Arpc4 (131258980): actin related protein 2/3 complex, subunit 4 [K05755]
* Arpc3A (131261185): actin related protein 2/3 complex, subunit 3 [K05756]
* Arpc1 (131265697): actin related protein 2/3 complex, subunit 1A/1B [K05757]
* Arpc2 (131266755): actin related protein 2/3 complex, subunit 2 [K05758]
* sdt (131259686): MAGUK p55 subfamily member 5 [K06091]
* pen-2 (131266573): presenilin enhancer 2 [K06170]
* Nct (131258559): nicastrin [K06171]
* aph-1 (131263641): gamma-secretase subunit APH-1 [K06172]
* 131258839: serine/threonine-protein phosphatase alpha-2 isoform isoform X1 [K06269; EC 3.1.3.16]
* 14-3-3epsilon (131259966): 14-3-3 protein epsilon [K06630]
* mats (131261100): MOB kinase activator 1 [K06685]
* kuz (131266116): disintegrin and metalloproteinase domain-containing protein 10 [K06704; EC 3.4.24.81]
* 131260175: cadherin 23 [K06813]
* IKKbeta (131266120): inhibitor of nuclear factor kappa-B kinase subunit beta [K07209; EC 2.7.11.10]
* Ras85D (131271632): GTPase KRas [K07827]
* Ras64B (131258943): Ras-related protein R-Ras2 [K07830]
* wts (131260567): serine/threonine-protein kinase LATS1/2 [K08791; EC 2.7.11.1]
* 131269685: transcriptional enhancer factor [K09448]
* 14-3-3zeta (131266227): 14-3-3 protein beta/theta/zeta [K16197]
* Cad99C (131272420): protocadherin-15 [K16500]
* kug (131265570): protocadherin Fat 1/3 [K16506]
* ds (131267262): protocadherin-16/23 [K16507]
* ft (131267255): protocadherin Fat 4 [K16669]
* jub (131260120): LIM domain-containing protein [K16682]
* Mer (131271250): merlin [K16684]
* kibra (131268769): protein KIBRA [K16685]
* sav (131260556): scaffold protein salvador [K16686]
* yki (131261928): transcriptional coactivator YAP1 [K16687]
* Arp2 (131269640): actin-related protein 2 [K17260]
* Arp3 (131267345): actin-related protein 3 [K18584]
* Sur-8 (131259786): leucine-rich repeat protein SHOC2 [K19613]
* 131272649: harmonin [K21877]
* p120ctn (131260731): catenin delta-2 [K23491]
* Cib2 (131263918): calcium and integrin-binding protein 2 [K23837]
* 131266761: transmembrane inner ear expressed protein [K23907]

This pathway is Cadherin signaling - Anopheles coustani.
KEGG pathway acos04519
